A KEGG organism pathway
Organism: Caenorhabditis briggsae (nematode) (Eukaryotes > Animals > other Ecdysozoa > Nematodes)
The steps and any description are KEGG's general ones. This genome's genes are matched to them by orthology.

## Interactions and regulation (reference wiring, genes placed by orthology)
  Key: -> activation, -| inhibition, => induced expression, =| repressed expression, --- binding, -+- dissociation, ..> indirect effect, -/- lost interaction, ... state change.
  Acetylcholine -> Cbr-gar-3/Cbr-gar-1/Cbr-gar-2
  Dopamine -> Cbr-dop-1 group (Cbr-dop-1, Cbr-dop-3, Cbr-dop-2, Cbr-dop-4)
  N-Acetylaspartylglutamate -> Cbr-nmr-1/Cbr-nmr-2
  4-Aminobutanoate -> Cbr-lgc-37 group (Cbr-lgc-37, Cbr-lgc-36, Cbr-gab-1, Cbr-lgc-38)
  Serotonin -> Cbr-ser-4/Cbr-ser-1/Cbr-ser-7
  L-Glutamate -> Cbr-nmr-1/Cbr-nmr-2
  L-Aspartate -> Cbr-nmr-1/Cbr-nmr-2
  L-Cysteate -> Cbr-nmr-1/Cbr-nmr-2
  L-Homocysteic acid -> Cbr-nmr-1/Cbr-nmr-2
  Porphyrin -> CBG_24492 [TSPO]
  L-Glutamate/L-Aspartate/L-Cysteate -> Cbr-mgl-2
  4-Aminobutanoate -> CBG_01699 [GABBR]/CBG_02016 [GABBR]
  Progesterone -> Cbr-vem-1
  Progesterone -> Cbr-vem-1

## Genes
  Cbr-gar-3 (CBG_04581): Protein CBR-GAR-3 [K04131]
  Cbr-gar-1 (CBG_05078): Protein CBR-GAR-1 [K04131]
  Cbr-gar-2 (CBG_17450): Protein CBR-GAR-2 [K04131]
  Cbr-dop-1 (CBG_14463): Protein CBR-DOP-1 [K04144]
  Cbr-dop-3 (CBG_10841): Protein CBR-DOP-3 [K04145]
  Cbr-dop-2 (CBG_19317): Protein CBR-DOP-2 [K04145]
  Cbr-dop-4 (CBG_08056): Protein CBR-DOP-4 [K04148]
  Cbr-ser-4 (CBG_15112): Protein CBR-SER-4 [K04153]
  Cbr-ser-1 (CBG_16350): Protein CBR-SER-1 [K04157]
  Cbr-ser-7 (CBG_02068): Protein CBR-SER-7 [K04163]
  Cbr-ckr-1 (CBG_12702): Protein CBR-CKR-1 [K04194]
  Cbr-ckr-2 (CBG_15122): Protein CBR-CKR-2 [K04194]
  Cbr-nmur-2 (CBG_06980): Protein CBR-NMUR-2 [K05052]
  CBG_05504: Protein CBG05504 [K04224]
  Cbr-flr-2 (CBG_23335): Protein CBR-FLR-2 [K25483]
  Cbr-gnrr-1 (CBG_03951): Protein CBR-GNRR-1 [K04280]
  Cbr-nmur-4 (CBG_03939): Protein CBR-NMUR-4 [K04282]
  CBG_07642: Protein CBG07642 [K04578]
  Cbr-mgl-2 (CBG_02196): Protein CBR-MGL-2 [K04604]
  CBG_01699: Protein CBG01699 [K04615]
  CBG_02016: Protein CBG02016 [K04615]
  Cbr-nmr-1 (CBG_02401): Protein CBR-NMR-1 [K05208]
  Cbr-nmr-2 (CBG_11585): Protein CBR-NMR-2 [K05210]
  Cbr-lgc-37 (CBG_15739): Protein CBR-LGC-37 [K05175]
  Cbr-lgc-36 (CBG_23152): Protein CBR-LGC-36 [K05175]
  Cbr-gab-1 (CBG_15740): Protein CBR-GAB-1 [K05181]
  Cbr-lgc-38 (CBG_16500): Protein CBR-LGC-38 [K05181]
  CBG_24492: Protein CBG24492 [K05770]
  Cbr-vem-1 (CBG_16897): Protein CBR-VEM-1 [K17278]

This pathway is Neuroactive ligand-receptor interaction - Caenorhabditis briggsae (nematode).
KEGG pathway cbr04080
Class: Environmental Information Processing > Signaling molecules and interaction
